Pathway: Alanine, aspartate and glutamate metabolism - Gordonia terrae
KEGG pathway gta00250
Organism: Gordonia terrae (Prokaryotes > Bacteria > Actinomycetota > Gordonia)
Projected from a reference pathway through KEGG orthologs, so not all of it need apply to this organism.
Class: Metabolism > Amino acid metabolism

## GABA (gamma-Aminobutyrate) shunt (module M00027, complete in this genome)
(1) L-Glutamate => 4-Aminobutanoate. L-Glutamate <=> 4-Aminobutanoate + CO2 (R00261, EC 4.1.1.15). Catalysed by glutamate decarboxylase: BCM27_02200, BCM27_07905.
(2) 4-Aminobutanoate <=> Succinate semialdehyde. 4-Aminobutanoate + 2-Oxoglutarate <=> Succinate semialdehyde + L-Glutamate (R01648, EC 2.6.1.19). Catalysed by 4-aminobutyrate aminotransferase: BCM27_21045.
(3) Succinate semialdehyde => Succinate. Succinate semialdehyde + NAD+ + H2O <=> Succinate + NADH + H+ (R00713, EC 1.2.1.16). Catalysed by succinate-semialdehyde dehydrogenase / glutarate-semialdehyde dehydrogenase: BCM27_01175, BCM27_04620, BCM27_05650, BCM27_13730, BCM27_21055. Alternatively: Succinate semialdehyde + NADP+ + H2O <=> Succinate + NADPH + H+ (R00714, EC 1.2.1.16, 1.2.1.79). Catalysed by succinate-semialdehyde dehydrogenase / glutarate-semialdehyde dehydrogenase: BCM27_01175, BCM27_04620, BCM27_05650, BCM27_13730, BCM27_21055.

## Further reactions
- L-Glutamate <=> Ammonia + 2-Oxoglutarate. L-Glutamate + NAD+ + H2O <=> 2-Oxoglutarate + Ammonia + NADH + H+ (R00243, EC 1.4.1.2). Catalysed by glutamate dehydrogenase: BCM27_10485.
- L-Glutamate <=> Ammonia + 2-Oxoglutarate. L-Glutamate + NADP+ + H2O <=> 2-Oxoglutarate + Ammonia + NADPH + H+ (R00248, EC 1.4.1.13, 1.4.1.4). Catalysed by glutamate dehydrogenase (NADP+): BCM27_13745; glutamate synthase (NADPH) large chain: BCM27_15090; glutamate synthase (NADPH) small chain: gltD (BCM27_01130), gltD (BCM27_15085).
- L-Glutamine + 2-Oxoglutarate => L-Glutamate. 2 L-Glutamate + NADP+ <=> L-Glutamine + 2-Oxoglutarate + NADPH + H+ (R00114, EC 1.4.1.13). Catalysed by glutamate synthase (NADPH) large chain: BCM27_15090; glutamate synthase (NADPH) small chain: gltD.
- L-Glutamate => L-Glutamine. ATP + L-Glutamate + Ammonia <=> ADP + Orthophosphate + L-Glutamine (R00253, EC 6.3.1.2). Catalysed by glutamine synthetase: BCM27_07135, BCM27_12895, BCM27_15760, BCM27_15795, BCM27_24815.
- L-Glutamine => Ammonia + L-Glutamate. L-Glutamine + H2O <=> L-Glutamate + Ammonia (R00256, EC 3.5.1.2, 6.3.5.5). Catalysed by glutaminase: BCM27_06150, BCM27_10105; carbamoyl-phosphate synthase large subunit: BCM27_12050; carbamoyl-phosphate synthase small subunit: BCM27_12045; phosphoribosylformylglycinamidine synthase subunit PurQ / glutaminase: BCM27_04170.
- L-Glutamine => Carbamoyl phosphate. 2 ATP + L-Glutamine + HCO3- + H2O <=> 2 ADP + Orthophosphate + L-Glutamate + Carbamoyl phosphate (R00575, EC 6.3.5.5). Catalysed by carbamoyl-phosphate synthase large subunit: BCM27_12050; carbamoyl-phosphate synthase small subunit: BCM27_12045.
- L-Glutamine => D-Glucosamine 6-phosphate. L-Glutamine + D-Fructose 6-phosphate <=> L-Glutamate + D-Glucosamine 6-phosphate (R00768, EC 2.6.1.16). Catalysed by glutamine---fructose-6-phosphate transaminase (isomerizing): BCM27_08885.
- L-Glutamine => 5-Phosphoribosylamine. 5-Phosphoribosylamine + Diphosphate + L-Glutamate <=> L-Glutamine + 5-Phospho-alpha-D-ribose 1-diphosphate + H2O (R01072, EC 2.4.2.14). Catalysed by amidophosphoribosyltransferase: BCM27_05255.
- (S)-1-Pyrroline-5-carboxylate <=> L-Glutamate. (S)-1-Pyrroline-5-carboxylate + NAD+ + 2 H2O <=> L-Glutamate + NADH + H+ (R00707, EC 1.2.1.88). Catalysed by 1-pyrroline-5-carboxylate dehydrogenase: BCM27_07110.
- (S)-1-Pyrroline-5-carboxylate <=> L-Glutamate. (S)-1-Pyrroline-5-carboxylate + NADP+ + 2 H2O <=> L-Glutamate + NADPH + H+ (R00708, EC 1.2.1.88). Catalysed by 1-pyrroline-5-carboxylate dehydrogenase: BCM27_07110.
- L-Alanine <=> Pyruvate. L-Alanine + 2-Oxoglutarate <=> Pyruvate + L-Glutamate (R00258, EC 2.6.1.2). Catalysed by alanine-synthesizing transaminase: BCM27_22450.
- Pyruvate => L-Alanine. L-Alanine + NAD+ + H2O <=> Pyruvate + Ammonia + NADH + H+ (R00396, EC 1.4.1.1). Catalysed by alanine dehydrogenase: BCM27_11220.
- L-Aspartate => Oxaloacetate. L-Aspartate + H2O + Oxygen <=> Oxaloacetate + Ammonia + Hydrogen peroxide (R00357, EC 1.4.3.16). Catalysed by L-aspartate oxidase: BCM27_23685.
- L-Asparagine => L-Aspartate. L-Asparagine + H2O <=> L-Aspartate + Ammonia (R00485, EC 3.5.1.1). Catalysed by L-asparaginase: BCM27_15375, BCM27_16625.
- L-Aspartate <=> L-Asparagine. ATP + L-Aspartate + L-Glutamine + H2O <=> AMP + Diphosphate + L-Asparagine + L-Glutamate (R00578, EC 6.3.5.4). Catalysed by asparagine synthase (glutamine-hydrolysing): BCM27_15675, BCM27_19490.
- L-Aspartate => N6-(1,2-Dicarboxyethyl)-AMP. GTP + IMP + L-Aspartate <=> GDP + Orthophosphate + N6-(1,2-Dicarboxyethyl)-AMP (R01135, EC 6.3.4.4). Catalysed by adenylosuccinate synthase: BCM27_20925.
- N6-(1,2-Dicarboxyethyl)-AMP => Fumarate. N6-(1,2-Dicarboxyethyl)-AMP <=> Fumarate + AMP (R01083, EC 4.3.2.2). Catalysed by adenylosuccinate lyase: BCM27_04130.
- L-Aspartate => N-Carbamoyl-L-aspartate. Carbamoyl phosphate + L-Aspartate <=> Orthophosphate + N-Carbamoyl-L-aspartate (R01397, EC 2.1.3.2). Catalysed by aspartate carbamoyltransferase catalytic subunit: BCM27_12030.
- L-Aspartate => N-(L-Arginino)succinate. ATP + L-Citrulline + L-Aspartate <=> AMP + Diphosphate + N-(L-Arginino)succinate (R01954, EC 6.3.4.5). Catalysed by argininosuccinate synthase: BCM27_14390.
- N-(L-Arginino)succinate => Fumarate. N-(L-Arginino)succinate <=> Fumarate + L-Arginine (R01086, EC 4.3.2.1). Catalysed by argininosuccinate lyase: BCM27_14385.

## Compounds on the reference map, across all species
Ammonia; Pyruvate; L-Glutamate; 2-Oxoglutarate; Oxaloacetate; L-Alanine; Succinate; L-Aspartate; L-Glutamine; Fumarate; L-Asparagine; Citrate; Carbamoyl phosphate; Succinate semialdehyde; 4-Aminobutanoate; D-Glucosamine 6-phosphate; D-Aspartate; N-Carbamoyl-L-aspartate; 2-Oxoglutaramate; N-Acetyl-L-aspartate; 2-Oxosuccinamate; 5-Phosphoribosylamine; N-(L-Arginino)succinate; N6-(1,2-Dicarboxyethyl)-AMP; (S)-1-Pyrroline-5-carboxylate; N-Acetylaspartylglutamate; beta-Citryl-L-glutamate; N-Acetylaspartylglutamylglutamate

## Modules complete in this genome
- GABA (gamma-Aminobutyrate) shunt (M00027)

## Related pathways
- Glycolysis / Gluconeogenesis; Citrate cycle (TCA cycle); Arginine biosynthesis; Purine metabolism; Pyrimidine metabolism; Glycine, serine and threonine metabolism; Monobactam biosynthesis; Lysine biosynthesis; Arginine and proline metabolism; Histidine metabolism; beta-Alanine metabolism; Cyanoamino acid metabolism; D-Amino acid metabolism; Glutathione metabolism; Amino sugar and nucleotide sugar metabolism; Pyruvate metabolism; Glyoxylate and dicarboxylate metabolism; Butanoate metabolism; C5-Branched dibasic acid metabolism; Nicotinate and nicotinamide metabolism; Pantothenate and CoA biosynthesis; Porphyrin metabolism; Nitrogen metabolism
